N-acetylmuramate degradation in Cohnella zeiphila

Class: Amino-sugar metabolism. Proteins placed by automatic annotation (unreviewed entries).

Member: N-acetylmuramic acid 6-phosphate etherase (EC 4.2.1.126). Genes: murQ (H7C18_05940, A0A7X0SI84)
  N-acetyl-D-muramate 6-phosphate + H2O = N-acetyl-D-glucosamine 6-phosphate + (R)-lactate [RHEA:26410]
